# Folate transport and metabolism - Candidatus Endomicrobiellum trichonymphae Rs-D17 genomovar Ri2008
KEGG pathway rsd04981
Organism: Candidatus Endomicrobiellum trichonymphae Rs-D17 genomovar Ri2008 (Prokaryotes > Bacteria > Elusimicrobiota > Endomicrobiellum)
The steps and any description are KEGG's general ones. This genome's genes are matched to them by orthology.
Only part of this genome's gene assignments is listed here.
Class: Organismal Systems > Digestive system

Genes
- TGRD_574: cobalamin-dependent methionine synthase MetH [K00548; EC 2.1.1.13]
- TGRD_584: homocysteine S-methyltransferase [K00548; EC 2.1.1.13]
- TGRD_659: putative Zn-dependent hydrolase [K00600; EC 2.1.2.1]
- TGRD_669: serine hydroxymethyltransferase [K00600; EC 2.1.2.1]
- TGRD_321: 5-formyltetrahydrofolate cyclo-ligase [K01934; EC 6.3.3.2]
